Vesicle trafficking > endocytic trafficking > ubiquitylated cargo adaptation
Olea europaea, MapMan bin assignment (PLAZA 5.0)

Identifier: 22.4.3
Parent bin: Vesicle trafficking > endocytic trafficking
Child terms with annotated genes: Vesicle trafficking > endocytic trafficking > ubiquitylated cargo adaptation > ubiquitin adaptor protein (TOL) (14); Vesicle trafficking > endocytic trafficking > ubiquitylated cargo adaptation > cargo deubiquitination (5)

Vesicle trafficking > endocytic trafficking > ubiquitylated cargo adaptation > ubiquitin adaptor protein (TOL) (14):
- Oeu001549.1
- Oeu008292.1
- Oeu008293.1
- Oeu015298.1
- Oeu017624.2
- Oeu025852.1
- Oeu027886.1
- Oeu031700.1
- Oeu037875.1
- Oeu047151.1
- Oeu050086.1
- Oeu060390.1
- Oeu063202.1
- Oeu064151.1

Vesicle trafficking > endocytic trafficking > ubiquitylated cargo adaptation > cargo deubiquitination (5):
- Oeu032969.1
- Oeu046563.1
- Oeu055234.1
- Oeu062877.3
- Oeu064205.1
